Organism: Beta vulgaris

Inferred computationally, by protein orthology, from the curated rice pathway; names of forms and residue numbers follow that pathway's proteins.

Steps:

(1) Expression of ARF3
Outputs: LOC104900616
Location: nucleoplasm

Genes (1): LOC104900616

Pathway: Lateral root emergence
Plant Reactome R-BVU-9675304; GO: lateral root development (GO:0048527)

Parent pathway: Lateral root development